Organism: Aphidius gifuensis. Proteins placed by automatic annotation (unreviewed entries).

Member: diphosphomevalonate decarboxylase (EC 4.1.1.33). Genes: HCN44_000958 (A0A835CPS7)
  (R)-5-diphosphomevalonate + ATP = isopentenyl diphosphate + ADP + CO2 + phosphate [RHEA:23732]

Pathway: cholesterol biosynthesis (steroid biosynthesis) in Aphidius gifuensis.
